# Valine, leucine and isoleucine degradation - Olea europaea var. sylvestris (wild olive)
KEGG pathway oeu00280
Organism: Olea europaea var. sylvestris (wild olive) (Eukaryotes > Plants > Eudicots > Olive family)
The steps and any description are KEGG's general ones. This genome's genes are matched to them by orthology.
Class: Metabolism > Amino acid metabolism

## Leucine degradation, leucine => acetoacetate + acetyl-CoA (module M00036, complete in this genome)
(1) L-Leucine <=> 4-Methyl-2-oxopentanoate. L-Leucine + 2-Oxoglutarate <=> 4-Methyl-2-oxopentanoate + L-Glutamate (R01090, EC 2.6.1.42). Catalysed by branched-chain amino acid aminotransferase: 111401023, 111401025, 111367271, 111389017, 111410850.
(2) 4-Methyl-2-oxopentanoate + Enzyme N6-(lipoyl)lysine => [Dihydrolipoyllysine-residue (2-methylpropanoyl)transferase] S-(3-methylbutanoyl)dihydrolipoyllysine. 4-Methyl-2-oxopentanoate + Thiamin diphosphate <=> 3-Methyl-1-hydroxybutyl-ThPP + CO2 (R07601, EC 1.2.4.4). Catalysed by 2-oxoisovalerate dehydrogenase E1 component subunit alpha: 111397063; 2-oxoisovalerate dehydrogenase E1 component subunit beta: 111384935. Then: 3-Methyl-1-hydroxybutyl-ThPP + Enzyme N6-(lipoyl)lysine <=> [Dihydrolipoyllysine-residue (2-methylpropanoyl)transferase] S-(3-methylbutanoyl)dihydrolipoyllysine + Thiamin diphosphate (R07602, EC 1.2.4.4). Catalysed by 2-oxoisovalerate dehydrogenase E1 component subunit alpha: 111397063; 2-oxoisovalerate dehydrogenase E1 component subunit beta: 111384935.
(3) [Dihydrolipoyllysine-residue (2-methylpropanoyl)transferase] S-(3-methylbutanoyl)dihydrolipoyllysine => 3-Methylbutanoyl-CoA + Enzyme N6-(dihydrolipoyl)lysine. 3-Methylbutanoyl-CoA + Enzyme N6-(dihydrolipoyl)lysine <=> CoA + [Dihydrolipoyllysine-residue (2-methylpropanoyl)transferase] S-(3-methylbutanoyl)dihydrolipoyllysine (R04097, EC 2.3.1.168). Catalysed by 2-oxoisovalerate dehydrogenase E2 component (dihydrolipoyl transacylase): 111392784.
(4) Enzyme N6-(dihydrolipoyl)lysine => Enzyme N6-(lipoyl)lysine. Enzyme N6-(dihydrolipoyl)lysine + NAD+ <=> Enzyme N6-(lipoyl)lysine + NADH + H+ (R07618, EC 1.8.1.4). Catalysed by dihydrolipoyl dehydrogenase: 111397370, 111389678, 111376811, 111371034, 111379960, 111409974, 111371329.
(5) From the product of step 3: 3-Methylbutanoyl-CoA => 3-Methylcrotonyl-CoA. 3-Methylbutanoyl-CoA + FAD <=> 3-Methylcrotonyl-CoA + FADH2 (R04095, EC 1.3.8.4, 1.3.8.7). Catalysed by acyl-CoA dehydrogenase: 111377432; isovaleryl-CoA dehydrogenase: 111369925.
(6) 3-Methylcrotonyl-CoA => 3-Methylglutaconyl-CoA. ATP + 3-Methylcrotonyl-CoA + HCO3- <=> ADP + Orthophosphate + 3-Methylglutaconyl-CoA (R04138, EC 6.4.1.4). Catalysed by 3-methylcrotonyl-CoA carboxylase alpha subunit: 111387550; 3-methylcrotonyl-CoA carboxylase beta subunit: 111381176, 111391140.
(7) 3-Methylglutaconyl-CoA <=> (S)-3-Hydroxy-3-methylglutaryl-CoA. (S)-3-Hydroxy-3-methylglutaryl-CoA <=> 3-Methylglutaconyl-CoA + H2O (R02085, EC 4.2.1.18). Catalysed by methylglutaconyl-CoA hydratase: 111396384.
(8) (S)-3-Hydroxy-3-methylglutaryl-CoA => Acetoacetate. (S)-3-Hydroxy-3-methylglutaryl-CoA <=> Acetyl-CoA + Acetoacetate (R01360, EC 4.1.3.4). Catalysed by hydroxymethylglutaryl-CoA lyase: 111411913, 111403183.

## Further reactions
- 3-Methyl-2-oxobutanoic acid + Thiamin diphosphate => 2-Methyl-1-hydroxypropyl-ThPP. 3-Methyl-2-oxobutanoic acid + Thiamin diphosphate <=> 2-Methyl-1-hydroxypropyl-ThPP + CO2 (R07599, EC 1.2.4.4). Catalysed by 2-oxoisovalerate dehydrogenase E1 component subunit alpha: 111397063; 2-oxoisovalerate dehydrogenase E1 component subunit beta: 111384935.
- 2-Methyl-1-hydroxypropyl-ThPP + Enzyme N6-(lipoyl)lysine <=> [Dihydrolipoyllysine-residue (2-methylpropanoyl)transferase] S-(2-methylpropanoyl)dihydrolipoyllysine + Thiamin diphosphate (R07600, EC 1.2.4.4). Catalysed by 2-oxoisovalerate dehydrogenase E1 component subunit alpha: 111397063; 2-oxoisovalerate dehydrogenase E1 component subunit beta: 111384935.
- (S)-3-Methyl-2-oxopentanoic acid + Thiamin diphosphate => 2-Methyl-1-hydroxybutyl-ThPP. (S)-3-Methyl-2-oxopentanoic acid + Thiamin diphosphate <=> 2-Methyl-1-hydroxybutyl-ThPP + CO2 (R07603, EC 1.2.4.4). Catalysed by 2-oxoisovalerate dehydrogenase E1 component subunit alpha: 111397063; 2-oxoisovalerate dehydrogenase E1 component subunit beta: 111384935.
- Enzyme N6-(lipoyl)lysine + 2-Methyl-1-hydroxybutyl-ThPP => [Dihydrolipoyllysine-residue (2-methylpropanoyl)transferase] S-(2-methylbutanoyl)dihydrolipoyllysine + Thiamin diphosphate. 2-Methyl-1-hydroxybutyl-ThPP + Enzyme N6-(lipoyl)lysine <=> [Dihydrolipoyllysine-residue (2-methylpropanoyl)transferase] S-(2-methylbutanoyl)dihydrolipoyllysine + Thiamin diphosphate (R07604, EC 1.2.4.4). Catalysed by 2-oxoisovalerate dehydrogenase E1 component subunit alpha: 111397063; 2-oxoisovalerate dehydrogenase E1 component subunit beta: 111384935.
- [Dihydrolipoyllysine-residue (2-methylpropanoyl)transferase] S-(2-methylbutanoyl)dihydrolipoyllysine => (S)-2-Methylbutanoyl-CoA + Enzyme N6-(dihydrolipoyl)lysine. (S)-2-Methylbutanoyl-CoA + Enzyme N6-(dihydrolipoyl)lysine <=> CoA + [Dihydrolipoyllysine-residue (2-methylpropanoyl)transferase] S-(2-methylbutanoyl)dihydrolipoyllysine (R03174, EC 2.3.1.168). Catalysed by 2-oxoisovalerate dehydrogenase E2 component (dihydrolipoyl transacylase): 111392784.
- (S)-2-Methylbutanoyl-CoA => 2-Methylbut-2-enoyl-CoA. (S)-2-Methylbutanoyl-CoA + Acceptor <=> 2-Methylbut-2-enoyl-CoA + Reduced acceptor (R03172, EC 1.3.8.7). Catalysed by acyl-CoA dehydrogenase: 111377432.
- 2-Methylacetoacetyl-CoA => Propanoyl-CoA + Acetyl-CoA. Propanoyl-CoA + Acetyl-CoA <=> CoA + 2-Methylacetoacetyl-CoA (R00927, EC 2.3.1.16). Catalysed by acetyl-CoA acyltransferase 1: 111381110, 111384898, 111392597, 111403632, 111393365.
- Acetyl-CoA <=> Acetoacetyl-CoA. 2 Acetyl-CoA <=> CoA + Acetoacetyl-CoA (R00238, EC 2.3.1.16, 2.3.1.9). Catalysed by acetyl-CoA C-acetyltransferase: 111385578, 111402104, 111390947, 111387897; acetyl-CoA acyltransferase 1: 111381110, 111384898, 111392597, 111403632, 111393365.
- Acetyl-CoA + Acetoacetyl-CoA => (S)-3-Hydroxy-3-methylglutaryl-CoA. (S)-3-Hydroxy-3-methylglutaryl-CoA + CoA <=> Acetyl-CoA + H2O + Acetoacetyl-CoA (R01978, EC 2.3.3.10). Catalysed by hydroxymethylglutaryl-CoA synthase: 111379049, 111407520, 111368828.
- [Dihydrolipoyllysine-residue (2-methylpropanoyl)transferase] S-(2-methylpropanoyl)dihydrolipoyllysine => 2-Methylpropanoyl-CoA + Enzyme N6-(dihydrolipoyl)lysine. 2-Methylpropanoyl-CoA + Enzyme N6-(dihydrolipoyl)lysine <=> CoA + [Dihydrolipoyllysine-residue (2-methylpropanoyl)transferase] S-(2-methylpropanoyl)dihydrolipoyllysine (R02662, EC 2.3.1.168). Catalysed by 2-oxoisovalerate dehydrogenase E2 component (dihydrolipoyl transacylase): 111392784.
- 2-Methylpropanoyl-CoA => 2-Methylprop-2-enoyl-CoA. 2-Methylpropanoyl-CoA + Acceptor <=> 2-Methylprop-2-enoyl-CoA + Reduced acceptor (R02661, EC 1.3.8.7). Catalysed by acyl-CoA dehydrogenase: 111377432.
- (S)-3-Hydroxyisobutyryl-CoA => (S)-3-Hydroxyisobutyrate. (S)-3-Hydroxyisobutyryl-CoA + H2O <=> CoA + (S)-3-Hydroxyisobutyrate (R05064, EC 3.1.2.4). Catalysed by 3-hydroxyisobutyryl-CoA hydrolase: 111382493, 111383469, 111380925, 111377319, 111407962.
- (S)-3-Hydroxyisobutyrate <=> (S)-Methylmalonate semialdehyde. (S)-3-Hydroxyisobutyrate + NAD+ <=> (S)-Methylmalonate semialdehyde + NADH + H+ (R05066, EC 1.1.1.31). Catalysed by 3-hydroxyisobutyrate dehydrogenase: 111409788, 111411255; 3-hydroxyisobutyrate/3-hydroxypropionate dehydrogenase: 111368685.
- (S)-Methylmalonate semialdehyde => Methylmalonate. (S)-Methylmalonate semialdehyde + NAD+ + H2O <=> Methylmalonate + NADH + H+ (R03869, EC 1.2.1.3). Catalysed by aldehyde dehydrogenase (NAD+): 111401958, 111381845, 111381851, 111398887, 111372266, 111373345, 111373362, 111402050, 111411880, 111392504, 111405286, 111408706; aldehyde dehydrogenase family 7 member A1: 111402278.
- Methylmalonate => (R)-Methylmalonyl-CoA. Methylmalonate + CoA + ATP <=> (R)-Methylmalonyl-CoA + AMP + Diphosphate (R03383, EC 6.2.1.-). Catalysed by malonyl-CoA/methylmalonyl-CoA synthetase: 111366194.
- L-Valine <=> 3-Methyl-2-oxobutanoic acid. L-Valine + 2-Oxoglutarate <=> 3-Methyl-2-oxobutanoic acid + L-Glutamate (R01214, EC 2.6.1.42). Catalysed by branched-chain amino acid aminotransferase: 111401023, 111401025, 111367271, 111389017, 111410850.
- (R)-3-Amino-2-methylpropanoate <=> 2-Methyl-3-oxopropanoate. (R)-3-Amino-2-methylpropanoate + Pyruvate <=> 2-Methyl-3-oxopropanoate + L-Alanine (R02050, EC 2.6.1.40). Catalysed by alanine-glyoxylate transaminase / (R)-3-amino-2-methylpropionate-pyruvate transaminase: 111383527, 111403226, 111404063, 111385678, 111373090, 111407994.
- 2-Methyl-3-oxopropanoate => Propanoyl-CoA. 2-Methyl-3-oxopropanoate + CoA + NAD+ <=> Propanoyl-CoA + CO2 + NADH + H+ (R00922, EC 1.2.1.27). Catalysed by malonate-semialdehyde dehydrogenase (acetylating) / methylmalonate-semialdehyde dehydrogenase: 111388572, 111410680, 111369531.
- L-Isoleucine <=> (S)-3-Methyl-2-oxopentanoic acid. L-Isoleucine + 2-Oxoglutarate <=> (S)-3-Methyl-2-oxopentanoic acid + L-Glutamate (R02199, EC 2.6.1.42). Catalysed by branched-chain amino acid aminotransferase: 111401023, 111401025, 111367271, 111389017, 111410850.

## Modules complete in this genome
- Leucine degradation, leucine => acetoacetate + acetyl-CoA (M00036)
